Lipopolysaccharide biosynthesis in Paratractidigestivibacter faecalis
Subsystem of 2292441.3 (emmamglass/ProbioticsAndWomensHealth), a genome-scale metabolic model of Paratractidigestivibacter faecalis. It holds 3 reactions and 3 genes.
The model file names no subsystems; reactions are grouped by the subsystem or pathway that their identifiers have in BiGG, VMH, KEGG or MetaCyc, so a group may be only a fragment of its pathway.
Identifiers like era:ERE_05920 are KEGG genes, often of other species, which seem to stand in for this genome's matching genes.

- 3-Deoxy-D-manno-octulosonate8-phosphate + H2O -> KDO + Phosphate in the cytosol. 3-Deoxy-Manno-Octulosonate-8-Phosphatase (EC 3.1.3.45), encoded by era:ERE_05920.
- CTP + KDO -> CMP-KDO + PPi + H+ in the cytosol. CTP:3-deoxy-D-manno-octulosonate cytidylyltransferase (EC 2.7.7.38), encoded by lyj:FKV23_08795.
- UDP-2,3-bis(3-hydroxytetradecanoyl)glucosamine + Lipid X <-> Lipid A disaccharide + UDP in the cytosol. Udp-2,3-Bis(3-Hydroxytetradecanoyl)Glucosamine:2,3-Bis-(3-Hydroxytetradecanoyl)-Alpha-D-Glucosaminyl-1-Phosphate 2,3-Bis(3-Hydroxytetradecanoyl)-Glucosaminyltransferase (EC 2.4.1.182), encoded by bacc:BRDCF_p905.

Genes: era:ERE_05920, lyj:FKV23_08795, bacc:BRDCF_p905